One subsystem of AGORA2 Clostridioides difficile ERR2221219, a genome-scale metabolic model of Clostridioides difficile ERR2221219, version 2.01: 8 reactions and 4 genes.

1. acetyl-CoA C-acyltransferase (butanoyl-CoA) (r), EC 2.3.1.16
   Acetyl-CoA + Butanoyl-CoA ⇌ 3-Oxohexanoyl-CoA + CoA  (cytosol)
   Genes: ERR2221219.contigs.RAST.CDS.2735 or ERR2221219.contigs.RAST.CDS.2735

2. acetyl-CoA C-acyltransferase (hexanoyl-CoA) (r), EC 2.3.1.16
   Acetyl-CoA + Hexanoyl-CoA (n-C6:0CoA) ⇌ 3-Oxooctanoyl-CoA + CoA  (cytosol)
   Genes: ERR2221219.contigs.RAST.CDS.2735

3. acetyl-CoA C-acyltransferase (octanoyl-CoA) (r), EC 2.3.1.16
   Acetyl-CoA + Octanoyl-CoA (n-C8:0CoA) ⇌ 3-Oxodecanoyl-CoA + CoA  (cytosol)
   Genes: ERR2221219.contigs.RAST.CDS.2735

4. acetyl-CoA C-acyltransferase (decanoyl-CoA) (r), EC 2.3.1.16
   Acetyl-CoA + Decanoyl-CoA (n-C10:0CoA) ⇌ 3-Oxododecanoyl-CoA + CoA  (cytosol)
   Genes: ERR2221219.contigs.RAST.CDS.2735

5. acetyl-CoA C-acyltransferase (dodecanoyl-CoA) (r), EC 2.3.1.16
   Acetyl-CoA + Dodecanoyl-CoA (n-C12:0CoA) ⇌ 3-Oxotetradecanoyl-CoA + CoA  (cytosol)
   Genes: ERR2221219.contigs.RAST.CDS.2735

6. acetyl-CoA C-acyltransferase (tetradecanoyl-CoA) (r), EC 2.3.1.16
   Acetyl-CoA + Tetradecanoyl-CoA (n-C14:0CoA) ⇌ 3-oxopalmitoyl-CoA(4-) + CoA  (cytosol)
   Genes: ERR2221219.contigs.RAST.CDS.2735

7. Acetyl Coenzyme A Acp Transacylase, EC 2.3.1.38
   acyl carrier protein + Acetyl-CoA ⇌ Acetyl-ACP + CoA  (cytosol)
   Genes: ERR2221219.contigs.RAST.CDS.1805 and ERR2221219.contigs.RAST.CDS.1810

8. Malonyl Coenzyme A-Acp Transacylase, EC 2.3.1.85
   acyl carrier protein + Malonyl-CoA ⇌ CoA + Malonyl-[acyl-carrier protein]  (cytosol)
   Genes: ERR2221219.contigs.RAST.CDS.1808

Subsystem: Fatty acid oxidation